Tetrahydrofolate interconversion in Tolypocladium ophioglossoides CBS 100239

Class: One-carbon metabolism. Proteins placed by automatic annotation (unreviewed entries).

Member: glycine hydroxymethyltransferase (EC 2.1.2.1). Genes: TOPH_06388 (A0A0L0N4M3), TOPH_02031 (A0A0L0NG17)
  (6R)-5,10-methylene-5,6,7,8-tetrahydrofolate + glycine + H2O = (6S)-5,6,7,8-tetrahydrofolate + L-serine [RHEA:15481]
Member: formate--tetrahydrofolate ligase (EC 6.3.4.3). Genes: TOPH_06456 (A0A0L0N535)
  (6S)-5,6,7,8-tetrahydrofolate + formate + ATP = (6R)-10-formyltetrahydrofolate + ADP + phosphate [RHEA:20221]
Other members. Genes: TOPH_07487 (A0A0L0N1A2), TOPH_01759 (A0A0L0NI71)
